Ethylene biosynthesis via 2-oxoglutarate in Pseudomonas protegens Pf-5

Class: Alkene biosynthesis. Proteins placed by automatic annotation (unreviewed entries).

Member: 2-oxoglutarate dioxygenase (ethylene-forming) (EC 1.13.12.19); 2-oxoglutarate/L-arginine monooxygenase/decarboxylase (succinate-forming) (EC 1.14.20.7). Genes: PFL_0720 (Q4KIS1)
  2-oxoglutarate + O2 + 2 H(+) = ethene + 3 CO2 + H2O [RHEA:31523]
  L-arginine + 2-oxoglutarate + O2 = guanidine + L-glutamate 5-semialdehyde + succinate + CO2 [RHEA:31535]
Member: 2-oxoglutarate/L-arginine monooxygenase/decarboxylase (succinate-forming) (EC 1.14.20.7); 2-oxoglutarate dioxygenase (ethylene-forming) (EC 1.13.12.19). Genes: PFL_3190 (Q4KBT8)
  L-arginine + 2-oxoglutarate + O2 = guanidine + L-glutamate 5-semialdehyde + succinate + CO2 [RHEA:31535]
  2-oxoglutarate + O2 + 2 H(+) = ethene + 3 CO2 + H2O [RHEA:31523]
